# Monobactam biosynthesis - Aliiphycobium algicola
KEGG pathway aalc00261
Organism: Aliiphycobium algicola (Prokaryotes > Bacteria > Alphaproteobacteria > Aliiphycobium)
The steps and any description are KEGG's general ones. This genome's genes are matched to them by orthology.
Only part of this genome's gene assignments is listed here.
Class: Metabolism > Biosynthesis of other secondary metabolites

## Reactions
(2S,4S)-4-Hydroxy-2,3,4,5-tetrahydrodipicolinate => 2,3,4,5-Tetrahydrodipicolinate. 2,3,4,5-Tetrahydrodipicolinate + NAD+ + H2O <=> (2S,4S)-4-Hydroxy-2,3,4,5-tetrahydrodipicolinate + NADH + H+ (R04198, EC 1.17.1.8). Catalysed by 4-hydroxy-tetrahydrodipicolinate reductase: dapB (U5922_015715).
(2S,4S)-4-Hydroxy-2,3,4,5-tetrahydrodipicolinate => 2,3,4,5-Tetrahydrodipicolinate. 2,3,4,5-Tetrahydrodipicolinate + NADP+ + H2O <=> (2S,4S)-4-Hydroxy-2,3,4,5-tetrahydrodipicolinate + NADPH + H+ (R04199, EC 1.17.1.8). Catalysed by 4-hydroxy-tetrahydrodipicolinate reductase: dapB.
